Organism: Botryosphaeria dothidea. Proteins placed by automatic annotation (unreviewed entries).

Other members. Genes: GTA08_BOTSDO01936 (A0A8H4N7D4)

Pathway: L-alanine degradation via transaminase pathway (amino-acid degradation) in Botryosphaeria dothidea.
